A KEGG organism pathway
Organism: Sagittula stellata (Prokaryotes > Bacteria > Alphaproteobacteria > Sagittula)
Genes are placed on KEGG's reference pathway by orthology. The organism may not use every step.
Only part of this genome's gene assignments is listed here.

Genes
  ABFK29_14850: RNA degradosome polyphosphate kinase [K00937; EC 2.7.4.1]
  pnp (ABFK29_17590): polyribonucleotide nucleotidyltransferase [K00962; EC 2.7.7.8]
  ABFK29_01400: CCA tRNA nucleotidyltransferase [K00970; EC 2.7.7.19]
  eno (ABFK29_13555): enolase 1/2/3 [K01689; EC 4.2.1.11]
  rho (ABFK29_01535): transcription termination factor Rho [K03628]
  recQ (ABFK29_01060): ATP-dependent DNA helicase RecQ [K03654; EC 5.6.2.4]
  hfq (ABFK29_12725): host factor-I protein [K03666]
  dnaK (ABFK29_02885): molecular chaperone DnaK [K04043]
  groL (ABFK29_03620): chaperonin GroEL [K04077; EC 5.6.1.7]
  ABFK29_03985: DEAD/DEAH box helicase [K11927; EC 5.6.2.7]
  rnr (ABFK29_00340): ribonuclease R [K12573; EC 3.1.13.1]
  ABFK29_09990: ribonuclease J [K12574; EC 3.1.-.-]
  ppk2 (ABFK29_10565): polyphosphate kinase [K22468; EC 2.7.4.34]

Name of this pathway: RNA degradation - Sagittula stellata
KEGG pathway sstl03018
Class: Genetic Information Processing > Folding, sorting and degradation
